Il24
Organism: Rattus norvegicus (translated from human by orthology)
Evidence: text mining, prediction, high-throughput screens or automatic expansion of pathway diagrams; not curated as such by hand
Identifier: Q9JI24
Protein name: Interleukin-24

Text-mined or predicted regulation:
1. Peg3 induces transcription of Il24 [ExTRI; PMID 17545625, 18323853]
2. Esr1 regulates transcription of Il24 [HTRIdb, PAZAR, DoRothEA confidence D; PMID 18414489]
3. Sp1 (Transcription factor Sp1) induces transcription of Il24 [ExTRI; PMID 20383178]
4. Transcription factors without a cited paper, each regulates transcription of Il24: Egr1, Foxa1, Mitf, Tfap2c [PAZAR, DoRothEA confidence D]; Ep300, Jund [ENCODE-proximal]; Prdm1 [ARACNe-GTEx, ReMap, DoRothEA confidence C]; Tfap2a [ReMap, DoRothEA confidence D]